L-homocysteine biosynthesis in Martinezella miluonensis

Class: Amino-acid biosynthesis. Proteins placed by automatic annotation (unreviewed entries).

Sub-pathway: L-homocysteine from S-adenosyl-L-homocysteine
Step 1 of 1: adenosylhomocysteinase (EC 3.13.2.1). Genes: ahcY (GA0061102_1008140, A0A1C3V4D3)
  S-adenosyl-L-homocysteine + H2O = L-homocysteine + adenosine [RHEA:21708]
